Methionine Metabolism in Streptomyces davawensis JCM 4913
Subsystem of EMBL GEMs Streptomyces davawensis JCM 4913, a genome-scale metabolic model of Streptomyces davawensis JCM 4913. It holds 18 reactions and 12 genes.
The model file names no subsystems; reactions are grouped by the subsystem or pathway that their identifiers have in BiGG, VMH, KEGG or MetaCyc, so a group may be only a fragment of its pathway.

reaction | equation | compartment | EC | gene rule | PMID
HSST: Homoserine O-succinyltransferase | L-Homoserine + Succinyl-CoA -> Coenzyme A + O-Succinyl-L-homoserine | cytosol | 2.3.1.46 | - | -
SHSL1: O-succinylhomoserine lyase (L-cysteine) | L-Cysteine + O-Succinyl-L-homoserine -> L-Cystathionine + H+ + Succinate | cytosol | 2.5.1.48 | WP_041820375.1 or WP_051113536.1 | -
CYSTGL: Cystathionine g lyase | L-Cystathionine + H2O -> 2-Oxobutanoate + L-Cysteine + Ammonium | cytosol | 4.4.1.1 | WP_041820375.1 or WP_051113536.1 | -
CYSTL: Cystathionine b-lyase | L-Cystathionine + H2O -> L-Homocysteine + Ammonium + Pyruvate | cytosol | 4.4.1.8 | WP_015655940.1 or WP_041820375.1 | -
AHCi: Adenosylhomocysteinase | S-Adenosyl-L-homocysteine + H2O <-> Adenosine + L-Homocysteine | cytosol | 3.3.1.1 | WP_015659988.1 | -
CYSTS: Cystathionine beta synthase | L-Homocysteine + L-Serine -> L-Cystathionine + H2O | cytosol | 4.2.1.22 | WP_015659921.1 | -
HCYSMT: Homocysteine S-methyltransferase | S-Adenosyl-L-methionine + L-Homocysteine -> S-Adenosyl-L-homocysteine + H+ + L-Methionine | cytosol | 2.1.1.10 | WP_015656978.1 or WP_015658709.1 | -
AHCYSNS: S-adenosylhomocysteine nucleosidase | S-Adenosyl-L-homocysteine + H2O -> Adenine + S-Ribosyl-L-homocysteine | cytosol | 3.2.2.9 | WP_015657740.1 | -
CYTOM: Cytosine 5 methyltransferase | S-Adenosyl-L-methionine + Cytosine <-> S-Adenosyl-L-homocysteine + H+ + 5-Methylcytosine | cytosol | 2.1.1.37 | - | -
METAT: Methionine adenosyltransferase | ATP + H2O + L-Methionine -> S-Adenosyl-L-methionine + Phosphate + Diphosphate | cytosol | 2.5.1.6 | WP_015661820.1 | -
METGL: Methionine g lyase | H2O + L-Methionine -> 2-Oxobutanoate + Ammonium + Methanethiol | cytosol | 4.4.1.11 | WP_041820375.1 or WP_051113536.1 | -
METOX1s: Methionine oxidation (spontaneous) | Hydrogen peroxide + L-Methionine -> H2O + L-Methionine Sulfoxide | cytosol | - | none (spontaneous) | -
METSOXR1: L-methionine-S-oxide reductase | L-Methionine Sulfoxide + Reduced thioredoxin -> H2O + L-Methionine + Oxidized thioredoxin | cytosol | 1.8.4.14 | WP_015658206.1 | -
METOX2s: Methionine oxidation 2 (spontaneous) | Hydrogen peroxide + L-Methionine -> H2O + L-methionine-R-sulfoxide | cytosol | - | none (spontaneous) | -
METSOXR2: L-methionine-R-sulfoxide reductase | L-methionine-R-sulfoxide + Reduced thioredoxin -> H2O + L-Methionine + Oxidized thioredoxin | cytosol | 1.8.4.14 | WP_015657139.1 | -
METS: Methionine synthase | 5-Methyltetrahydrofolate + L-Homocysteine -> H+ + L-Methionine + 5,6,7,8-Tetrahydrofolate | cytosol | 2.1.1.13 | WP_015661637.1 | -
SHSL2r: O-succinylhomoserine lyase (H2S) | Hydrogen sulfide + O-Succinyl-L-homoserine -> H+ + L-Homocysteine + Succinate | cytosol | 2.5.1.48 | WP_041820375.1 or WP_051113536.1 | -
SHSL4r: O succinylhomoserine lyase  elimination   reversible | H2O + O-Succinyl-L-homoserine -> 2-Oxobutanoate + H+ + Ammonium + Succinate | cytosol | 4.2.99.9 | WP_041820375.1 or WP_051113536.1 | -